# RNA polymerase - Corynebacterium crudilactis
KEGG pathway ccjz03020
Organism: Corynebacterium crudilactis (Prokaryotes > Bacteria > Actinomycetota > Corynebacterium)
The steps and any description are KEGG's general ones. This genome's genes are matched to them by orthology.
Class: Genetic Information Processing > Transcription

[Genes]
- ccrud_02550: DNA-directed RNA polymerase subunit beta [K03043; EC 2.7.7.6]
- ccrud_02555: DNA-directed RNA polymerase subunit beta' [K03046; EC 2.7.7.6]
- ccrud_02900: DNA-directed RNA polymerase subunit alpha [K03040; EC 2.7.7.6]
- ccrud_07755: DNA-directed RNA polymerase subunit omega [K03060; EC 2.7.7.6]
